Heme O biosynthesis in Candidatus Neomicrothrix parvicella RN1

Class: Porphyrin-containing compound metabolism. Proteins placed by automatic annotation (unreviewed entries).

Sub-pathway: heme O from protoheme
Step 1 of 1: heme o synthase (EC 2.5.1.141). Genes: ctaB (BN381_450058, R4Z6R2)
  heme b + (2E,6E)-farnesyl diphosphate + H2O = Fe(II)-heme o + diphosphate [RHEA:28070]
